Chlorocyclohexane and chlorobenzene degradation - Duganella zoogloeoides
KEGG pathway dzo00361
Organism: Duganella zoogloeoides (Prokaryotes > Bacteria > Betaproteobacteria > Duganella)
Projected from a reference pathway through KEGG orthologs, so not all of it need apply to this organism.
Class: Metabolism > Xenobiotics biodegradation and metabolism

## Reactions
* 2,5-Dichloro-carboxymethylenebut-2-en-4-olide => 2,5-Dichloro-4-oxohex-2-enedioate. 2,5-Dichloro-carboxymethylenebut-2-en-4-olide + H2O <=> 2,5-Dichloro-4-oxohex-2-enedioate (R06835, EC 3.1.1.45). Catalysed by carboxymethylenebutenolidase: SR858_02610, SR858_23385.
* Chloroacetic acid => Glycolate. Chloroacetic acid + H2O <=> Glycolate + Hydrochloric acid (R05287, EC 3.8.1.2). Catalysed by 2-haloacid dehalogenase: SR858_09075.
* cis-2-Chloro-4-carboxymethylenebut-2-en-1,4-olide => 2-Chloromaleylacetate. cis-2-Chloro-4-carboxymethylenebut-2-en-1,4-olide + H2O <=> 2-Chloromaleylacetate (R05511, EC 3.1.1.45). Catalysed by carboxymethylenebutenolidase: SR858_02610, SR858_23385.
* trans-4-Carboxymethylenebut-2-en-4-olide => 2-Maleylacetate. trans-4-Carboxymethylenebut-2-en-4-olide + H2O <=> 2-Maleylacetate (R06838, EC 3.1.1.45). Catalysed by carboxymethylenebutenolidase: SR858_02610, SR858_23385.
* cis-4-Carboxymethylenebut-2-en-4-olide => 2-Maleylacetate. cis-4-Carboxymethylenebut-2-en-4-olide + H2O <=> 2-Maleylacetate (R03893, EC 3.1.1.45). Catalysed by carboxymethylenebutenolidase: SR858_02610, SR858_23385.
* Protoanemonin => cis-Acetylacrylate. Protoanemonin + H2O <=> cis-Acetylacrylate (R05510, EC 3.1.1.45). Catalysed by carboxymethylenebutenolidase: SR858_02610, SR858_23385.
* 2,3,5-Trichlorodienelactone => 2,3,5-Trichloromaleylacetate. 2,3,5-Trichlorodienelactone + H2O <=> 2,3,5-Trichloromaleylacetate (R09136, EC 3.1.1.45). Catalysed by carboxymethylenebutenolidase: SR858_02610, SR858_23385.
